One subsystem of 16bestgem Scytosiphon promiscuus MALE, a genome-scale metabolic model of Scytosiphon promiscuus: 3 reactions and 7 genes.

1. rxn03894
   all-trans-hexaprenyl diphosphate + 4-Hydroxybenzoate -> 4-hydroxy-3-hexaprenylbenzoate + diphosphate  (cytosol)
   Genes: (S_promiscuus_M_contig19_4616_1) or (S_promiscuus_M_contig4_12024_1) or (S_promiscuus_M_contig4_12025_1) or (S_promiscuus_M_contig9_18986_1 and S_promiscuus_M_contig9_18987_1)

2. 3-demethylubiquinol-6 3-O-methyltransferase
   S-adenosyl-L-methionine + 3-demethylubiquinol-6 -> H+ + ubiquinol-6 + S-adenosyl-L-homocysteine  (cytosol)
   Genes: S_promiscuus_M_contig8_18096_1

3. RXN3O-54
   2-all trans-hexaprenyl-6-methoxyhydroquinone + S-adenosyl-L-methionine -> H+ + 2-all-trans-hexaprenyl-6-methoxy-3-methyl-1,4-benzoquinol + S-adenosyl-L-homocysteine  (cytosol)
   Genes: S_promiscuus_M_contig29_8401_1

Subsystem: ubiquinol-6 biosynthesis from 4-hydroxybenzoate (eukaryotic)